Clusters of the STRING functional association network
Organism: Dinothrombium tinctorium

Serine family amino acid metabolic process, and One carbon pool by folate: B4U79_10550 (Methionyl-tRNA formyltransferase: mitochondrial-like protein); B4U79_01386 (Methionyl-tRNA formyltransferase-like protein); B4U79_06351 (Methylenetetrahydrofolate reductase); B4U79_18785 (Ubiquitin-associated and SH3 domain-containing protein B-like protein); B4U79_12617 (Cystathionine gamma-lyase-like protein); B4U79_00575 (Beta-cyanoalanine synthase-like protein); B4U79_00174 (Glycine cleavage system H protein); B4U79_14436 (Selenium-binding protein 1-like protein); B4U79_02845 (S-adenosylmethionine synthase); B4U79_06857 (Kynurenine--oxoglutarate transaminase 3-like protein); B4U79_15850 (Cysteine dioxygenase); B4U79_17298 (Cystathionine beta-synthase-like protein); B4U79_01975 (Methylenetetrahydrofolate reductase); B4U79_06352 (Methylenetetrahydrofolate reductase-like protein); B4U79_07474 (S-adenosylmethionine synthase); B4U79_15792 (C-1-tetrahydrofolate synthase: cytoplasmic-like protein); B4U79_13959 (Methylenetetrahydrofolate reductase); B4U79_12866 (Aminomethyltransferase); B4U79_03237 (D-3-phosphoglycerate dehydrogenase-like protein); B4U79_04254 (Phosphoserine phosphatase-like protein); B4U79_10337 (5-formyltetrahydrofolate cyclo-ligase); B4U79_15009 (Glycine cleavage system P protein); B4U79_15793 (C-1-tetrahydrofolate synthase: cytoplasmic-like protein); B4U79_00832 (Methylenetetrahydrofolate reductase); B4U79_05139 (Serine hydroxymethyltransferase); B4U79_00525 (Uncharacterized protein); B4U79_13427 (Adenosylhomocysteinase); B4U79_00919 (Glycine cleavage system P protein); B4U79_02207 (DHFR domain-containing protein); B4U79_09404 (Putative transferase CAF17-like protein); B4U79_15833 (Adenosylhomocysteinase); B4U79_13215 (Cystathionine gamma-lyase-like protein); B4U79_00751 (Tyrosine aminotransferase-like protein); B4U79_00042 (Adenosylhomocysteinase); B4U79_09940 (Thymidylate synthase-like protein); B4U79_15063 (Cystathionine beta-synthase); B4U79_02600 (5-methyltetrahydropteroyltriglutamate--homocysteine S-methyltransferas); B4U79_12729 (Serine hydroxymethyltransferase); B4U79_10780 (Phosphoserine aminotransferase 1-like isoform 1); B4U79_03505 (Uncharacterized protein); B4U79_06910 (Pyruvate dehydrogenase phosphatase regulatory subunit: mitochondrial-l); B4U79_10941 (Formimidoyltransferase-cyclodeaminase-like protein)
Mixed, incl. Cysteine metabolic process, and One-carbon metabolism: B4U79_06351 (Methylenetetrahydrofolate reductase); B4U79_18785 (Ubiquitin-associated and SH3 domain-containing protein B-like protein); B4U79_12617 (Cystathionine gamma-lyase-like protein); B4U79_00575 (Beta-cyanoalanine synthase-like protein); B4U79_14436 (Selenium-binding protein 1-like protein); B4U79_02845 (S-adenosylmethionine synthase); B4U79_06857 (Kynurenine--oxoglutarate transaminase 3-like protein); B4U79_15850 (Cysteine dioxygenase); B4U79_17298 (Cystathionine beta-synthase-like protein); B4U79_07474 (S-adenosylmethionine synthase); B4U79_13959 (Methylenetetrahydrofolate reductase); B4U79_03237 (D-3-phosphoglycerate dehydrogenase-like protein); B4U79_04254 (Phosphoserine phosphatase-like protein); B4U79_13427 (Adenosylhomocysteinase); B4U79_15833 (Adenosylhomocysteinase); B4U79_13215 (Cystathionine gamma-lyase-like protein); B4U79_00751 (Tyrosine aminotransferase-like protein); B4U79_00042 (Adenosylhomocysteinase); B4U79_15063 (Cystathionine beta-synthase); B4U79_02600 (5-methyltetrahydropteroyltriglutamate--homocysteine S-methyltransferas); B4U79_10780 (Phosphoserine aminotransferase 1-like isoform 1)
Mixed, incl. One-carbon metabolism, and Cysteine biosynthetic process via cystathionine: B4U79_06351 (Methylenetetrahydrofolate reductase); B4U79_12617 (Cystathionine gamma-lyase-like protein); B4U79_14436 (Selenium-binding protein 1-like protein); B4U79_02845 (S-adenosylmethionine synthase); B4U79_06857 (Kynurenine--oxoglutarate transaminase 3-like protein); B4U79_17298 (Cystathionine beta-synthase-like protein); B4U79_07474 (S-adenosylmethionine synthase); B4U79_13959 (Methylenetetrahydrofolate reductase); B4U79_13427 (Adenosylhomocysteinase); B4U79_15833 (Adenosylhomocysteinase); B4U79_00751 (Tyrosine aminotransferase-like protein); B4U79_00042 (Adenosylhomocysteinase); B4U79_15063 (Cystathionine beta-synthase); B4U79_02600 (5-methyltetrahydropteroyltriglutamate--homocysteine S-methyltransferas)
Calcineurin activates NFAT, and RyR domain: B4U79_06374 (Calcineurin subunit B type 2-like protein); B4U79_08199 (Ryanodine receptor-like protein); B4U79_08273 (Peptidylprolyl isomerase); B4U79_17405 (Uncharacterized protein); B4U79_05188 (Serine/threonine-protein phosphatase 2B catalytic subunit 2-like prote); B4U79_05187 (Serine/threonine-protein phosphatase)
Mixed, incl. Homoserine metabolic process, and Methylation: B4U79_06351 (Methylenetetrahydrofolate reductase); B4U79_12617 (Cystathionine gamma-lyase-like protein); B4U79_06857 (Kynurenine--oxoglutarate transaminase 3-like protein); B4U79_07474 (S-adenosylmethionine synthase); B4U79_00042 (Adenosylhomocysteinase); B4U79_15063 (Cystathionine beta-synthase); B4U79_02600 (5-methyltetrahydropteroyltriglutamate--homocysteine S-methyltransferas)
One carbon pool by folate, and Glycine cleavage complex: B4U79_10550 (Methionyl-tRNA formyltransferase: mitochondrial-like protein); B4U79_01386 (Methionyl-tRNA formyltransferase-like protein); B4U79_00174 (Glycine cleavage system H protein); B4U79_15792 (C-1-tetrahydrofolate synthase: cytoplasmic-like protein); B4U79_12866 (Aminomethyltransferase); B4U79_10337 (5-formyltetrahydrofolate cyclo-ligase); B4U79_15009 (Glycine cleavage system P protein); B4U79_15793 (C-1-tetrahydrofolate synthase: cytoplasmic-like protein); B4U79_05139 (Serine hydroxymethyltransferase); B4U79_00525 (Uncharacterized protein); B4U79_00919 (Glycine cleavage system P protein); B4U79_02207 (DHFR domain-containing protein); B4U79_09404 (Putative transferase CAF17-like protein); B4U79_09940 (Thymidylate synthase-like protein); B4U79_12729 (Serine hydroxymethyltransferase); B4U79_03505 (Uncharacterized protein); B4U79_06910 (Pyruvate dehydrogenase phosphatase regulatory subunit: mitochondrial-l); B4U79_10941 (Formimidoyltransferase-cyclodeaminase-like protein)
Serine family amino acid catabolic process, and Glycine cleavage T-protein C-terminal barrel domain: B4U79_00174 (Glycine cleavage system H protein); B4U79_12866 (Aminomethyltransferase); B4U79_15009 (Glycine cleavage system P protein); B4U79_05139 (Serine hydroxymethyltransferase); B4U79_00525 (Uncharacterized protein); B4U79_00919 (Glycine cleavage system P protein); B4U79_02207 (DHFR domain-containing protein); B4U79_09940 (Thymidylate synthase-like protein); B4U79_12729 (Serine hydroxymethyltransferase); B4U79_03505 (Uncharacterized protein); B4U79_06910 (Pyruvate dehydrogenase phosphatase regulatory subunit: mitochondrial-l)
Serine family amino acid catabolic process: B4U79_00174 (Glycine cleavage system H protein); B4U79_12866 (Aminomethyltransferase); B4U79_15009 (Glycine cleavage system P protein); B4U79_05139 (Serine hydroxymethyltransferase); B4U79_12729 (Serine hydroxymethyltransferase); B4U79_03505 (Uncharacterized protein)
Methenyltetrahydrofolate cyclohydrolase activity, and Ammonia-lyase activity: B4U79_01386 (Methionyl-tRNA formyltransferase-like protein); B4U79_15792 (C-1-tetrahydrofolate synthase: cytoplasmic-like protein); B4U79_10337 (5-formyltetrahydrofolate cyclo-ligase); B4U79_15793 (C-1-tetrahydrofolate synthase: cytoplasmic-like protein); B4U79_10941 (Formimidoyltransferase-cyclodeaminase-like protein)
Tetrahydrofolylpolyglutamate metabolic process, and Coronin: B4U79_08605 (Coronin); B4U79_08323 (Folylpolyglutamate synthase); B4U79_17027 (Uncharacterized protein); B4U79_10868 (Folate gamma-glutamyl hydrolase); B4U79_07404 (Folylpolyglutamate synthase)
Serine C-palmitoyltransferase complex, and Threonine catabolic process: B4U79_10572 (Putative low-specificity L-threonine aldolase 2-like protein); B4U79_15187 (Uncharacterized protein); B4U79_02527 (ORM1-like protein 3); B4U79_05349 (Sorbitol dehydrogenase-like isoform X3); B4U79_04360 (ORM1-like protein 3); B4U79_05290 (Uncharacterized protein); B4U79_07470 (Serine palmitoyltransferase 3-like protein); B4U79_01037 (Putative low-specificity L-threonine aldolase 2-like protein); B4U79_14097 (Putative low-specificity L-threonine aldolase 2-like isoform X1); B4U79_04660 (Serine palmitoyltransferase 2-like protein); B4U79_00566 (L-threonine 3-dehydrogenase-like protein); B4U79_13027 (3-ketodihydrosphingosine reductase-like protein); B4U79_14858 (2-amino-3-ketobutyrate coenzyme A ligase-like protein); B4U79_08073 (Alanine aminotransferase 2-like protein); B4U79_00050 (Putative serine palmitoyltransferase-like protein); B4U79_05411 (ORM1-like protein 1); B4U79_14570 (Serine palmitoyltransferase 2-like protein); B4U79_13315 (Sorbitol dehydrogenase-like protein); B4U79_16881 (Serine palmitoyltransferase-like protein); B4U79_04798 (Serine palmitoyltransferase 1-like protein)
Threonine catabolic process, and Fructose biosynthesis: B4U79_10572 (Putative low-specificity L-threonine aldolase 2-like protein); B4U79_05349 (Sorbitol dehydrogenase-like isoform X3); B4U79_05290 (Uncharacterized protein); B4U79_01037 (Putative low-specificity L-threonine aldolase 2-like protein); B4U79_14097 (Putative low-specificity L-threonine aldolase 2-like isoform X1); B4U79_04660 (Serine palmitoyltransferase 2-like protein); B4U79_00566 (L-threonine 3-dehydrogenase-like protein); B4U79_14858 (2-amino-3-ketobutyrate coenzyme A ligase-like protein); B4U79_08073 (Alanine aminotransferase 2-like protein); B4U79_00050 (Putative serine palmitoyltransferase-like protein); B4U79_13315 (Sorbitol dehydrogenase-like protein)
Threonine catabolic process, and Aminotransferase class-III: B4U79_10572 (Putative low-specificity L-threonine aldolase 2-like protein); B4U79_05290 (Uncharacterized protein); B4U79_01037 (Putative low-specificity L-threonine aldolase 2-like protein); B4U79_00566 (L-threonine 3-dehydrogenase-like protein); B4U79_14858 (2-amino-3-ketobutyrate coenzyme A ligase-like protein); B4U79_08073 (Alanine aminotransferase 2-like protein)
C-palmitoyltransferase activity, and Serine C-palmitoyltransferase complex: B4U79_15187 (Uncharacterized protein); B4U79_07470 (Serine palmitoyltransferase 3-like protein); B4U79_13027 (3-ketodihydrosphingosine reductase-like protein); B4U79_16881 (Serine palmitoyltransferase-like protein); B4U79_04798 (Serine palmitoyltransferase 1-like protein)
Mixed, incl. RyR domain, and Calcium/calmodulin-dependent protein kinase II, association-domain: B4U79_07041 (Protein kinase domain-containing protein); B4U79_00671 (Uncharacterized protein); B4U79_04979 (Calmodulin-like protein); B4U79_10567 (Calmodulin-like protein 5); B4U79_11895 (Ryanodine receptor-like protein)
Mixed, incl. Oxidoreductase activity, acting on paired donors, with incorporation or reduction of molecular oxygen, reduced pteridine as one donor, and incorporation of one atom of oxygen, and Histidine catabolism: B4U79_08783 (Amine oxidase); B4U79_12841 (Putative imidazolonepropionase-like isoform X2); B4U79_00875 (Tryptophan 5-hydroxylase 1-like protein); B4U79_04221 (Protein henna-like protein); B4U79_15526 (Aromatic-L-amino-acid decarboxylase-like protein); B4U79_14940 (Protein henna-like protein); B4U79_14241 (Uncharacterized protein); B4U79_07635 (Putative imidazolonepropionase-like isoform X2); B4U79_00452 (Urocanate hydratase-like isoform X1); B4U79_03340 (Pterin-4-alpha-carbinolamine dehydratase 2-like protein); B4U79_00031 (Tyrosine 3-monooxygenase-like protein); B4U79_00030 (Tyrosine 3-monooxygenase-like protein); B4U79_13538 (Histidine ammonia-lyase); B4U79_04371 (Uncharacterized protein); B4U79_17512 (PTS EIIA type-2 domain-containing protein); B4U79_03873 (Dopamine beta-hydroxylase-like protein)
Mixed, incl. Aromatic amino acid hydroxylase, and Tetrahydrobiopterin metabolic process: B4U79_08783 (Amine oxidase); B4U79_00875 (Tryptophan 5-hydroxylase 1-like protein); B4U79_04221 (Protein henna-like protein); B4U79_15526 (Aromatic-L-amino-acid decarboxylase-like protein); B4U79_14940 (Protein henna-like protein); B4U79_14241 (Uncharacterized protein); B4U79_03340 (Pterin-4-alpha-carbinolamine dehydratase 2-like protein); B4U79_00030 (Tyrosine 3-monooxygenase-like protein); B4U79_04371 (Uncharacterized protein); B4U79_17512 (PTS EIIA type-2 domain-containing protein); B4U79_03873 (Dopamine beta-hydroxylase-like protein)
ACT domain, and Tetrahydrobiopterin metabolic process: B4U79_00875 (Tryptophan 5-hydroxylase 1-like protein); B4U79_04221 (Protein henna-like protein); B4U79_14241 (Uncharacterized protein); B4U79_03340 (Pterin-4-alpha-carbinolamine dehydratase 2-like protein); B4U79_04371 (Uncharacterized protein)
Glycolysis, and Pentose phosphate pathway: B4U79_13420 (Ketohexokinase-like isoform X2); B4U79_01238 (Putative deoxyribose-phosphate aldolase-like protein); B4U79_14300 (ATP-dependent 6-phosphofructokinase-like protein); B4U79_08487 (Phosphotransferase); B4U79_07375 (Glyceraldehyde-3-phosphate dehydrogenase); B4U79_02623 (Phosphoglycerate mutase-like protein); B4U79_06691 (Glucose-6-phosphate isomerase); B4U79_02482 (Phosphotransferase); B4U79_12861 (Triosephosphate isomerase); B4U79_02767 (Mannose-6-phosphate isomerase); B4U79_00693 (6-phosphogluconate dehydrogenase, decarboxylating); B4U79_00070 (Gluconokinase); B4U79_14619 (Phosphoglucomutase-2-like protein); B4U79_15659 (Ribokinase); B4U79_02739 (Phosphoribosyl pyrophosphate synthase-associated protein 2-like protei); B4U79_02043 (Phosphoglycerate mutase-like protein); B4U79_02380 (Triosephosphate isomerase); B4U79_15276 (Glutamine--fructose-6-phosphate aminotransferase [isomerizing] 2-like ); B4U79_08796 (Glutamine--fructose-6-phosphate aminotransferase [isomerizing] 2-like ); B4U79_07441 (Glucosamine-6-phosphate isomerase); B4U79_12216 (Fructose-1:6-bisphosphatase 1-like protein); B4U79_08097 (Phosphoglucomutase-2-like protein); B4U79_01884 (Fructose-bisphosphate aldolase); B4U79_03031 (Transaldolase); B4U79_03974 (Glucose-6-phosphate isomerase); B4U79_18701 (ATP-dependent 6-phosphofructokinase: muscle type-like protein); B4U79_09280 (Phosphotransferase); B4U79_03353 (N-acetylglucosamine-6-phosphate deacetylase); B4U79_07065 (Ribose-5-phosphate isomerase-like isoform X2); B4U79_02950 (Fructose-bisphosphate aldolase); B4U79_12175 (Xylulose kinase-like protein); B4U79_14875 (Enolase-like protein); B4U79_11233 (Ribulose-phosphate 3-epimerase); B4U79_03763 (6-phosphofructokinase-like protein); B4U79_08357 (N-acetyl-D-glucosamine kinase-like protein); B4U79_10022 (Glucose-6-phosphate 1-dehydrogenase); B4U79_00717 (6-phosphofructokinase-like protein); B4U79_14179 (Ribose-phosphate pyrophosphokinase 1-like protein); B4U79_10481 (6-phosphogluconolactonase); B4U79_15301 (N-acetylmuramic acid 6-phosphate etherase-like protein); B4U79_12213 (ATP-dependent 6-phosphofructokinase); B4U79_10199 (Phosphotransferase); B4U79_10201 (Phosphotransferase); B4U79_05498 (Protein UBASH3A-like protein); B4U79_07862 (WH1 domain-containing protein); B4U79_14812 (Phosphoglycerate kinase); B4U79_13504 (Pyruvate kinase); B4U79_09691 (Phosphoglycerate mutase-like protein); B4U79_13662 (Protein UBASH3A-like protein); B4U79_00299 (Fructose-bisphosphate aldolase); B4U79_10825 (Transketolase-like protein)
Pentose phosphate pathway, and Histidine phosphatase superfamily, clade-1: B4U79_01238 (Putative deoxyribose-phosphate aldolase-like protein); B4U79_14300 (ATP-dependent 6-phosphofructokinase-like protein); B4U79_07375 (Glyceraldehyde-3-phosphate dehydrogenase); B4U79_02623 (Phosphoglycerate mutase-like protein); B4U79_06691 (Glucose-6-phosphate isomerase); B4U79_12861 (Triosephosphate isomerase); B4U79_00693 (6-phosphogluconate dehydrogenase, decarboxylating); B4U79_00070 (Gluconokinase); B4U79_14619 (Phosphoglucomutase-2-like protein); B4U79_15659 (Ribokinase); B4U79_02739 (Phosphoribosyl pyrophosphate synthase-associated protein 2-like protei); B4U79_02043 (Phosphoglycerate mutase-like protein); B4U79_02380 (Triosephosphate isomerase); B4U79_12216 (Fructose-1:6-bisphosphatase 1-like protein); B4U79_08097 (Phosphoglucomutase-2-like protein); B4U79_01884 (Fructose-bisphosphate aldolase); B4U79_03031 (Transaldolase); B4U79_03974 (Glucose-6-phosphate isomerase); B4U79_18701 (ATP-dependent 6-phosphofructokinase: muscle type-like protein); B4U79_09280 (Phosphotransferase); B4U79_07065 (Ribose-5-phosphate isomerase-like isoform X2); B4U79_02950 (Fructose-bisphosphate aldolase); B4U79_12175 (Xylulose kinase-like protein); B4U79_14875 (Enolase-like protein); B4U79_11233 (Ribulose-phosphate 3-epimerase); B4U79_03763 (6-phosphofructokinase-like protein); B4U79_10022 (Glucose-6-phosphate 1-dehydrogenase); B4U79_00717 (6-phosphofructokinase-like protein); B4U79_14179 (Ribose-phosphate pyrophosphokinase 1-like protein); B4U79_10481 (6-phosphogluconolactonase); B4U79_12213 (ATP-dependent 6-phosphofructokinase); B4U79_05498 (Protein UBASH3A-like protein); B4U79_07862 (WH1 domain-containing protein); B4U79_14812 (Phosphoglycerate kinase); B4U79_13504 (Pyruvate kinase); B4U79_09691 (Phosphoglycerate mutase-like protein); B4U79_13662 (Protein UBASH3A-like protein); B4U79_00299 (Fructose-bisphosphate aldolase); B4U79_10825 (Transketolase-like protein)
Glycolytic process, and Histidine phosphatase superfamily, clade-1: B4U79_14300 (ATP-dependent 6-phosphofructokinase-like protein); B4U79_07375 (Glyceraldehyde-3-phosphate dehydrogenase); B4U79_02623 (Phosphoglycerate mutase-like protein); B4U79_06691 (Glucose-6-phosphate isomerase); B4U79_12861 (Triosephosphate isomerase); B4U79_02043 (Phosphoglycerate mutase-like protein); B4U79_02380 (Triosephosphate isomerase); B4U79_12216 (Fructose-1:6-bisphosphatase 1-like protein); B4U79_01884 (Fructose-bisphosphate aldolase); B4U79_03031 (Transaldolase); B4U79_03974 (Glucose-6-phosphate isomerase); B4U79_18701 (ATP-dependent 6-phosphofructokinase: muscle type-like protein); B4U79_09280 (Phosphotransferase); B4U79_02950 (Fructose-bisphosphate aldolase); B4U79_14875 (Enolase-like protein); B4U79_03763 (6-phosphofructokinase-like protein); B4U79_00717 (6-phosphofructokinase-like protein); B4U79_12213 (ATP-dependent 6-phosphofructokinase); B4U79_05498 (Protein UBASH3A-like protein); B4U79_07862 (WH1 domain-containing protein); B4U79_14812 (Phosphoglycerate kinase); B4U79_13504 (Pyruvate kinase); B4U79_09691 (Phosphoglycerate mutase-like protein); B4U79_13662 (Protein UBASH3A-like protein); B4U79_00299 (Fructose-bisphosphate aldolase); B4U79_10825 (Transketolase-like protein)
Glycolytic process, and Phosphoglycerate mutase family: B4U79_14300 (ATP-dependent 6-phosphofructokinase-like protein); B4U79_07375 (Glyceraldehyde-3-phosphate dehydrogenase); B4U79_06691 (Glucose-6-phosphate isomerase); B4U79_12861 (Triosephosphate isomerase); B4U79_02043 (Phosphoglycerate mutase-like protein); B4U79_02380 (Triosephosphate isomerase); B4U79_12216 (Fructose-1:6-bisphosphatase 1-like protein); B4U79_01884 (Fructose-bisphosphate aldolase); B4U79_03031 (Transaldolase); B4U79_03974 (Glucose-6-phosphate isomerase); B4U79_18701 (ATP-dependent 6-phosphofructokinase: muscle type-like protein); B4U79_02950 (Fructose-bisphosphate aldolase); B4U79_14875 (Enolase-like protein); B4U79_03763 (6-phosphofructokinase-like protein); B4U79_05498 (Protein UBASH3A-like protein); B4U79_07862 (WH1 domain-containing protein); B4U79_14812 (Phosphoglycerate kinase); B4U79_13504 (Pyruvate kinase); B4U79_09691 (Phosphoglycerate mutase-like protein); B4U79_00299 (Fructose-bisphosphate aldolase); B4U79_10825 (Transketolase-like protein)
Glycolytic process, and Transketolase or transaldolase activity: B4U79_14300 (ATP-dependent 6-phosphofructokinase-like protein); B4U79_07375 (Glyceraldehyde-3-phosphate dehydrogenase); B4U79_06691 (Glucose-6-phosphate isomerase); B4U79_12861 (Triosephosphate isomerase); B4U79_02380 (Triosephosphate isomerase); B4U79_12216 (Fructose-1:6-bisphosphatase 1-like protein); B4U79_01884 (Fructose-bisphosphate aldolase); B4U79_03031 (Transaldolase); B4U79_03974 (Glucose-6-phosphate isomerase); B4U79_02950 (Fructose-bisphosphate aldolase); B4U79_14875 (Enolase-like protein); B4U79_14812 (Phosphoglycerate kinase); B4U79_13504 (Pyruvate kinase); B4U79_09691 (Phosphoglycerate mutase-like protein); B4U79_00299 (Fructose-bisphosphate aldolase); B4U79_10825 (Transketolase-like protein)
Glycolysis, and Transketolase or transaldolase activity: B4U79_07375 (Glyceraldehyde-3-phosphate dehydrogenase); B4U79_06691 (Glucose-6-phosphate isomerase); B4U79_02380 (Triosephosphate isomerase); B4U79_12216 (Fructose-1:6-bisphosphatase 1-like protein); B4U79_01884 (Fructose-bisphosphate aldolase); B4U79_03031 (Transaldolase); B4U79_14875 (Enolase-like protein); B4U79_14812 (Phosphoglycerate kinase); B4U79_13504 (Pyruvate kinase); B4U79_00299 (Fructose-bisphosphate aldolase); B4U79_10825 (Transketolase-like protein)
Mixed, incl. Gluconeogenesis, and Enolase-like, N-terminal: B4U79_07375 (Glyceraldehyde-3-phosphate dehydrogenase); B4U79_06691 (Glucose-6-phosphate isomerase); B4U79_02380 (Triosephosphate isomerase); B4U79_14875 (Enolase-like protein); B4U79_14812 (Phosphoglycerate kinase); B4U79_13504 (Pyruvate kinase)
Mixed, incl. Peptidyl-threonine autophosphorylation, and Positive regulation of voltage-gated potassium channel activity: B4U79_05481 (Potassium voltage-gated channel protein eag-like protein); B4U79_12803 (Calmodulin-like protein 3); B4U79_00333 (Calmodulin-like protein); B4U79_15540 (Calmodulin-A-like protein); B4U79_03226 (CAMK2D protein-like protein); B4U79_07387 (Calmodulin-A-like protein); B4U79_03091 (Death-associated protein kinase 2-like protein); B4U79_04498 (Calcium/calmodulin-dependent protein kinase type II alpha chain-like p); B4U79_01016 (Calcium/calmodulin-dependent protein kinase type II alpha chain-like p); B4U79_06878 (Potassium voltage-gated channel protein eag-like protein); B4U79_00276 (Uncharacterized protein)
Mixed, incl. Peptidyl-threonine autophosphorylation, and Caspase activation via extrinsic apoptotic signalling pathway: B4U79_00333 (Calmodulin-like protein); B4U79_15540 (Calmodulin-A-like protein); B4U79_03091 (Death-associated protein kinase 2-like protein); B4U79_04498 (Calcium/calmodulin-dependent protein kinase type II alpha chain-like p); B4U79_01016 (Calcium/calmodulin-dependent protein kinase type II alpha chain-like p); B4U79_00276 (Uncharacterized protein)
Pentose phosphate pathway, and Phosphopentomutase activity: B4U79_01238 (Putative deoxyribose-phosphate aldolase-like protein); B4U79_00693 (6-phosphogluconate dehydrogenase, decarboxylating); B4U79_00070 (Gluconokinase); B4U79_14619 (Phosphoglucomutase-2-like protein); B4U79_15659 (Ribokinase); B4U79_02739 (Phosphoribosyl pyrophosphate synthase-associated protein 2-like protei); B4U79_08097 (Phosphoglucomutase-2-like protein); B4U79_07065 (Ribose-5-phosphate isomerase-like isoform X2); B4U79_12175 (Xylulose kinase-like protein); B4U79_11233 (Ribulose-phosphate 3-epimerase); B4U79_10022 (Glucose-6-phosphate 1-dehydrogenase); B4U79_14179 (Ribose-phosphate pyrophosphokinase 1-like protein); B4U79_10481 (6-phosphogluconolactonase)
Pentose-phosphate shunt, and D-gluconate metabolic process: B4U79_00693 (6-phosphogluconate dehydrogenase, decarboxylating); B4U79_00070 (Gluconokinase); B4U79_07065 (Ribose-5-phosphate isomerase-like isoform X2); B4U79_12175 (Xylulose kinase-like protein); B4U79_11233 (Ribulose-phosphate 3-epimerase); B4U79_10022 (Glucose-6-phosphate 1-dehydrogenase); B4U79_10481 (6-phosphogluconolactonase)
Phosphopentomutase activity, and Ribose-phosphate pyrophosphokinase: B4U79_01238 (Putative deoxyribose-phosphate aldolase-like protein); B4U79_14619 (Phosphoglucomutase-2-like protein); B4U79_15659 (Ribokinase); B4U79_02739 (Phosphoribosyl pyrophosphate synthase-associated protein 2-like protei); B4U79_08097 (Phosphoglucomutase-2-like protein); B4U79_14179 (Ribose-phosphate pyrophosphokinase 1-like protein)
Synthesis of UDP-N-acetyl-glucosamine, and Hexokinase: B4U79_08487 (Phosphotransferase); B4U79_02767 (Mannose-6-phosphate isomerase); B4U79_15276 (Glutamine--fructose-6-phosphate aminotransferase [isomerizing] 2-like ); B4U79_08796 (Glutamine--fructose-6-phosphate aminotransferase [isomerizing] 2-like ); B4U79_07441 (Glucosamine-6-phosphate isomerase); B4U79_03353 (N-acetylglucosamine-6-phosphate deacetylase); B4U79_08357 (N-acetyl-D-glucosamine kinase-like protein); B4U79_10201 (Phosphotransferase)
